# Lactobacillus apis ESL0185

Carbohydrate-active enzymes of this genome, by CAZy family (locus or protein name [GenBank protein]).
Taxonomy ID: 303541
Lineage: cellular organisms; Bacteria; Bacillati; Bacillota; Bacilli; Lactobacillales; Lactobacillaceae; Lactobacillus
Glycoside Hydrolases (GH) in 28 proteins; GlycosylTransferases (GT) in 19 proteins; Carbohydrate Esterases (CE) in 1 proteins; Carbohydrate-Binding Modules (CBM) in 3 proteins

GH1
  DKL56_05390 [AWM73973.1]
  DKL56_06375 [AWM74146.1]
  DKL56_03150 [AWM74453.1]
  DKL56_07250 [AWM74314.1]
  DKL56_03100 [AWM73545.1]
  DKL56_07245 [AWM74479.1]
  DKL56_06585 [AWM74186.1]
  DKL56_01960 [AWM73335.1]
  DKL56_05825 [AWM74049.1]
GH3
  DKL56_03080 [AWM73541.1]
GH13
  DKL56_00195 (TreC) [AWM73039.1]
GH25
  DKL56_02325 [AWM73400.1]
GH29
  DKL56_05240 [AWM73949.1]
  DKL56_06570 [AWM74183.1]
GH31
  DKL56_01420 [AWM73261.1]
GH31+CBM32
  DKL56_07220 [AWM74309.1]
GH32
  DKL56_00495 [AWM73092.1]
  DKL56_06450 [AWM74159.1]
GH38
  DKL56_05915 [AWM74057.1]
  DKL56_05910 [AWM74056.1]
GH73
  DKL56_07080 [AWM74281.1]
  DKL56_02165 [AWM73374.1]
GH78
  DKL56_03075 [AWM74452.1]
GH170
  DKL56_06550 [AWM74179.1]
  DKL56_06555 [AWM74180.1]
GH172
  DKL56_07400 [AWM74342.1]
  DKL56_01035 [AWM73194.1]
GT2
  DKL56_00655 [AWM73122.1]
  DKL56_01085 [AWM73202.1]
  DKL56_05940 [AWM74062.1]
GT4
  DKL56_01840 [AWM73311.1]
  DKL56_01555 [AWM73284.1]
  DKL56_02865 [AWM73503.1]
  DKL56_02860 [AWM73502.1]
  DKL56_02870 [AWM73504.1]
  DKL56_01835 [AWM73310.1]
GT8
  DKL56_00410 [AWM73078.1]
  DKL56_00405 [AWM73077.1]
  DKL56_04295 [AWM73766.1]
GT26
  DKL56_01550 [AWM73283.1]
GT28
  DKL56_03380 (MurG) [AWM73596.1]
GT32
  DKL56_02140 [AWM73370.1]
GT51
  DKL56_03970 [AWM73709.1]
  DKL56_05225 [AWM73946.1]
GT119
  DKL56_03520 [AWM73621.1]
  DKL56_03255 [AWM73572.1]
CE9
  DKL56_07215 (NagA) [AWM74308.1]
CBM50
  DKL56_03705 [AWM73657.1]
CBM67+GH78
  DKL56_01315 [AWM74441.1]